A KEGG organism pathway
Organism: Shewanella bicestrii (Prokaryotes > Bacteria > other Gammaproteobacteria > Shewanella)
The steps and any description are KEGG's general ones. This genome's genes are matched to them by orthology.

Reaction sequence 1:
1) Pantothenate => D-4'-Phosphopantothenate. ATP + Pantothenate <=> ADP + D-4'-Phosphopantothenate (R03018, EC 2.7.1.33). Catalysed by type I pantothenate kinase: CF168_00965.
2) D-4'-Phosphopantothenate => (R)-4'-Phosphopantothenoyl-L-cysteine. CTP + D-4'-Phosphopantothenate + L-Cysteine <=> CMP + Diphosphate + (R)-4'-Phosphopantothenoyl-L-cysteine (R04231, EC 6.3.2.5). Catalysed by phosphopantothenoylcysteine decarboxylase / phosphopantothenate---cysteine ligase: coaBC (CF168_01870).
3) (R)-4'-Phosphopantothenoyl-L-cysteine => Pantetheine 4'-phosphate. (R)-4'-Phosphopantothenoyl-L-cysteine <=> Pantetheine 4'-phosphate + CO2 (R03269, EC 4.1.1.36). Catalysed by phosphopantothenoylcysteine decarboxylase / phosphopantothenate---cysteine ligase: coaBC.
4) Pantetheine 4'-phosphate <=> Dephospho-CoA. ATP + Pantetheine 4'-phosphate <=> Diphosphate + Dephospho-CoA (R03035, EC 2.7.7.3). Catalysed by pantetheine-phosphate adenylyltransferase: CF168_20660.
5) Dephospho-CoA => CoA. ATP + Dephospho-CoA <=> ADP + CoA (R00130, EC 2.7.1.24). Catalysed by dephospho-CoA kinase: CF168_18735.

Reaction sequence 2:
1) L-Valine <=> 3-Methyl-2-oxobutanoic acid. L-Valine + 2-Oxoglutarate <=> 3-Methyl-2-oxobutanoic acid + L-Glutamate (R01214, EC 2.6.1.42). Catalysed by branched-chain amino acid aminotransferase: CF168_01615.
2) 3-Methyl-2-oxobutanoic acid => 2-Dehydropantoate. 5,10-Methylenetetrahydrofolate + 3-Methyl-2-oxobutanoic acid + H2O <=> Tetrahydrofolate + 2-Dehydropantoate (R01226, EC 2.1.2.11). Catalysed by 3-methyl-2-oxobutanoate hydroxymethyltransferase: panB (CF168_03765).
3) 2-Dehydropantoate <=> (R)-Pantoate. (R)-Pantoate + NADP+ <=> 2-Dehydropantoate + NADPH + H+ (R02472, EC 1.1.1.169). Catalysed by 2-dehydropantoate 2-reductase: CF168_16865.
4) New starting compound: L-Aspartate => beta-Alanine. L-Aspartate <=> beta-Alanine + CO2 (R00489, EC 4.1.1.11). Catalysed by aspartate 1-decarboxylase: CF168_07465.
5) (R)-Pantoate + beta-Alanine => Pantothenate. ATP + (R)-Pantoate + beta-Alanine <=> AMP + Diphosphate + Pantothenate (R02473, EC 6.3.2.1). Catalysed by pantoate--beta-alanine ligase: CF168_03760.

Further reactions:
- Pantetheine 4'-phosphate <=> Dephospho-CoA. Dephospho-CoA + H2O <=> Pantetheine 4'-phosphate + AMP (R03036, EC 3.6.1.9). Catalysed by nucleoside triphosphate diphosphatase: CF168_15130.
- CoA + Apo-[acyl-carrier protein] => Acyl-carrier protein + Adenosine 3',5'-bisphosphate. CoA + Apo-[acyl-carrier protein] <=> Adenosine 3',5'-bisphosphate + Acyl-carrier protein (R01625, EC 2.7.8.7, 2.7.8.-). Catalysed by holo-[acyl-carrier protein] synthase: CF168_05740; 4'-phosphopantetheinyl transferase: CF168_06695.
- Acyl-carrier protein => Pantetheine 4'-phosphate + Apo-[acyl-carrier protein]. Acyl-carrier protein + H2O <=> Pantetheine 4'-phosphate + Apo-[acyl-carrier protein] (R01623, EC 3.1.4.14). Catalysed by acyl carrier protein phosphodiesterase: CF168_13610.
- Pyruvate => (S)-2-Acetolactate. (S)-2-Acetolactate + CO2 <=> 2 Pyruvate (R00226, EC 2.2.1.6). Catalysed by acetolactate synthase I/II/III large subunit: CF168_09470, CF168_19070; acetolactate synthase I/III small subunit: CF168_09465; acetolactate synthase II small subunit: CF168_19065.
- (S)-2-Acetolactate => (R)-2,3-Dihydroxy-3-methylbutanoate. (R)-2,3-Dihydroxy-3-methylbutanoate + NADP+ <=> (S)-2-Acetolactate + NADPH + H+ (R04439, EC 1.1.1.86). Catalysed by ketol-acid reductoisomerase: CF168_19080.
- (R)-2,3-Dihydroxy-3-methylbutanoate => 3-Methyl-2-oxobutanoic acid. (R)-2,3-Dihydroxy-3-methylbutanoate <=> 3-Methyl-2-oxobutanoic acid + H2O (R04441, EC 4.2.1.9). Catalysed by dihydroxy-acid dehydratase: CF168_19060.
- Pantetheine => Pantetheine 4'-phosphate. ATP + Pantetheine <=> ADP + Pantetheine 4'-phosphate (R02971, EC 2.7.1.33). Catalysed by type I pantothenate kinase: CF168_00965.
- N-((R)-Pantothenoyl)-L-cysteine => (R)-4'-Phosphopantothenoyl-L-cysteine. ATP + N-((R)-Pantothenoyl)-L-cysteine <=> ADP + (R)-4'-Phosphopantothenoyl-L-cysteine (R04391, EC 2.7.1.33). Catalysed by type I pantothenate kinase: CF168_00965.

Compounds on the reference map, across all species:
CoA; Pyruvate; L-Aspartate; Adenosine 3',5'-bisphosphate; L-Cysteine; beta-Alanine; Uracil; 3-Methyl-2-oxobutanoic acid; L-Valine; Acyl-carrier protein; 5,6-Dihydrouracil; (R)-Pantoate; Spermine; Pantetheine; Pantothenate; Dephospho-CoA; 2-Dehydropantoate; (R)-4-Dehydropantoate; (R)-3,3-Dimethylmalate; Pantetheine 4'-phosphate; 3-Ureidopropionate; D-4'-Phosphopantothenate; Apo-[acyl-carrier protein]; N-((R)-Pantothenoyl)-L-cysteine; (R)-2,3-Dihydroxy-3-methylbutanoate; (R)-4'-Phosphopantothenoyl-L-cysteine; 3-Aminopropanal; Pantothenol; (S)-2-Acetolactate; (R)-4-Phosphopantoate

The pathway described above: Pantothenate and CoA biosynthesis - Shewanella bicestrii
KEGG pathway sbj00770
Class: Metabolism > Metabolism of cofactors and vitamins

Modules complete in this genome:
- Valine/isoleucine biosynthesis, pyruvate => valine / 2-oxobutanoate => isoleucine (M00019)
- Coenzyme A biosynthesis, pantothenate => CoA (M00120)

Related pathways:
- Glycolysis / Gluconeogenesis; Pyrimidine metabolism; Alanine, aspartate and glutamate metabolism; Cysteine and methionine metabolism; Arginine and proline metabolism; beta-Alanine metabolism; Propanoate metabolism
